Pantothenate and CoA biosynthesis in Aeromicrobium sp. Leaf245
Subsystem of Aeromicrobium_sp__Leaf245_SEED_model (roschlec/phdproject), a genome-scale metabolic model of Aeromicrobium sp. Leaf245. It holds 13 reactions and 12 genes.
The model file names no subsystems; reactions are grouped by the subsystem or pathway that their identifiers have in BiGG, VMH, KEGG or MetaCyc, so a group may be only a fragment of its pathway.

1. CoA:apo-[acyl-carrier-protein] pantetheinephosphotransferase, EC 2.7.8.-, 2.7.8.7
   CoA + apo-ACP <=> Adenosine 3-5-bisphosphate + ACP  (cytosol_0)
   Genes: fig|1736306.4.peg.974 or fig|1736306.4.peg.784

2. ATP:pantothenate 4'-phosphotransferase, EC 2.7.1.33
   ATP + PAN <=> ADP + H+ + 4-phosphopantothenate  (cytosol_0)
   Genes: fig|1736306.4.peg.2904 or (fig|1736306.4.peg.976 or fig|1736306.4.peg.131) or (fig|1736306.4.peg.976 or fig|1736306.4.peg.131)

3. 4 Phosphopantothenate L cysteine ligase, EC 6.3.2.5
   CTP + L-Cysteine + 4-phosphopantothenate => PPi + CMP + 2 H+ + (R)-4'-Phosphopantothenoyl-L-cysteine  (cytosol_0)
   Genes: fig|1736306.4.peg.1885

4. ATP:pantothenate 4'-phosphotransferase, EC 2.7.1.33
   ATP + N-Pantothenoylcysteine <=> ADP + H+ + (R)-4'-Phosphopantothenoyl-L-cysteine  (cytosol_0)
   Genes: fig|1736306.4.peg.131 or fig|1736306.4.peg.976

5. N-[(R)-4'-Phosphopantothenoyl]-L-cysteine carboxy-lyase, EC 4.1.1.36
   H+ + (R)-4'-Phosphopantothenoyl-L-cysteine => CO2 + Phosphopantetheine  (cytosol_0)
   Genes: fig|1736306.4.peg.1885 and fig|1736306.4.peg.1885

6. ATP:pantetheine-4'-phosphate adenylyltransferase, EC 2.7.7.3
   ATP + Phosphopantetheine <=> PPi + Dephospho-CoA  (cytosol_0)
   Genes: fig|1736306.4.peg.2149

7. ATP:dephospho-CoA 3'-phosphotransferase, EC 2.7.1.24
   ATP + Dephospho-CoA => ADP + CoA + H+  (cytosol_0)
   Genes: fig|1736306.4.peg.2389

8. ATP:pantothenate 4'-phosphotransferase, EC 2.7.1.33, 2.7.1.34
   ATP + Pantetheine <=> ADP + H+ + Phosphopantetheine  (cytosol_0)
   Genes: fig|1736306.4.peg.976 or fig|1736306.4.peg.131

9. 4 Phosphopantothenate L cysteine ligase, EC 6.3.2.5, 6.3.2.51
   ATP + L-Cysteine + 4-phosphopantothenate => PPi + AMP + 2 H+ + (R)-4'-Phosphopantothenoyl-L-cysteine  (cytosol_0)
   Genes: fig|1736306.4.peg.1885

10. Pantoate NADP 2 oxidoreductase, EC 1.1.1.169
   NADP + Pantoate <=> NADPH + H+ + 2-Dehydropantoate  (cytosol_0)
   Genes: fig|1736306.4.peg.1529

11. 5 10 Methylenetetrahydrofolate 3 methyl 2 oxobutanoate hydroxymethyltransferase, EC 2.1.2.11
   H2O + 3-Methyl-2-oxobutanoate + 5-10-Methylenetetrahydrofolate <=> Tetrahydrofolate + 2-Dehydropantoate  (cytosol_0)
   Genes: fig|1736306.4.peg.2186 or fig|1736306.4.peg.548

12. 2,3-Dihydroxy-3-methylbutanoate:NADP+ oxidoreductase (isomerizing), EC 1.1.1.86
   NADPH + H+ + ALCTT <=> NADP + 2,3-Dihydroxy-isovalerate  (cytosol_0)
   Genes: fig|1736306.4.peg.1529 or fig|1736306.4.peg.1529

13. 2,3-Dihydroxy-3-methylbutanoate hydro-lyase, EC 4.2.1.9
   2,3-Dihydroxy-isovalerate => H2O + 3-Methyl-2-oxobutanoate  (cytosol_0)
   Genes: fig|1736306.4.peg.1524

Genes: fig|1736306.4.peg.1885, fig|1736306.4.peg.1524, fig|1736306.4.peg.2389, fig|1736306.4.peg.2149, fig|1736306.4.peg.974, fig|1736306.4.peg.784, fig|1736306.4.peg.2904, fig|1736306.4.peg.976, fig|1736306.4.peg.131, fig|1736306.4.peg.1529, fig|1736306.4.peg.2186, fig|1736306.4.peg.548